One subsystem of EMBL GEMs Endozoicomonas atrinae WP70, a genome-scale metabolic model of Endozoicomonas atrinae WP70: 14 reactions and 25 genes.
The model file names no subsystems; reactions are grouped by the subsystem or pathway that their identifiers have in BiGG, VMH, KEGG or MetaCyc, so a group may be only a fragment of its pathway.

reaction | equation | compartment | EC | gene rule | PMID
Acetate kinase | Acetate + ATP <=> Acetyl phosphate + ADP | cytosol | 2.7.2.15 | WP_066014702.1 or WP_066015330.1 | -
Phosphotransacetylase | Acetyl-CoA + Phosphate <=> Acetyl phosphate + Coenzyme A | cytosol | 2.3.1.8 | WP_066015336.1 | -
Acetyl-CoA synthetase | Acetate + ATP + Coenzyme A => Acetyl-CoA + AMP + Diphosphate | cytosol | 6.2.1.1 | WP_066016309.1 or WP_066016503.1 or WP_066017752.1 | -
Acetaldehyde dehydrogenase (acetylating) | Acetaldehyde + Coenzyme A + Nicotinamide adenine dinucleotide <=> Acetyl-CoA + H+ + Nicotinamide adenine dinucleotide - reduced | cytosol | 1.2.1.10 | WP_066014803.1 or WP_066015262.1 or WP_066015345.1 | -
Acetaldehyde dehydrogenase | Acetyl-CoA + 2 H+ + 2 Nicotinamide adenine dinucleotide - reduced => Coenzyme A + Ethanol + 2 Nicotinamide adenine dinucleotide | cytosol | - | WP_066015262.1 | -
Alcohol dehydrogenase (ethanol) | Ethanol + Nicotinamide adenine dinucleotide <=> Acetaldehyde + H+ + Nicotinamide adenine dinucleotide - reduced | cytosol | 1.1.1.71 | WP_066014766.1 or WP_066015130.1 or WP_066015187.1 or WP_066015189.1 or WP_066015262.1 or WP_066015359.1 | -
Alcohol dehydrogenase  reverse rxn  acetaldehyde   ethanol | Acetaldehyde + H+ + Nicotinamide adenine dinucleotide - reduced => Ethanol + Nicotinamide adenine dinucleotide | cytosol | 1.1.1.71 | WP_066015130.1 or WP_066015189.1 or WP_066015262.1 | -
Aldose reductase (acetol) | Acetol + H+ + Nicotinamide adenine dinucleotide phosphate - reduced => (S)-Propane-1,2-diol + Nicotinamide adenine dinucleotide phosphate | cytosol | - | - | -
Lactate racemase | L-Lactate <=> D-Lactate | cytosol | 5.1.2.1 | WP_066016158.1 | -
D-Lactaldehyde NAD+ oxidoreductase (glutathione-formylating) | Reduced glutathione + D-Lactaldehyde + Nicotinamide adenine dinucleotide <=> H+ + (R)-S-Lactoylglutathione + Nicotinamide adenine dinucleotide - reduced | cytosol | - | WP_066015187.1 | -
Oxaloacetate decarboxylase | H+ + Oxaloacetate => CO2 + Pyruvate | cytosol | 4.1.1.3 | WP_066014030.1 or WP_066017750.1 or (WP_066016530.1 and WP_066016531.1 and WP_066016532.1) | -
Pyruvate formate lyase | Coenzyme A + Pyruvate => Acetyl-CoA + Formate | cytosol | 2.3.1.54 | WP_066014028.1 or WP_066016535.1 or (WP_066014028.1 and WP_066016536.1) or (WP_066016535.1 and WP_066016536.1) or (WP_066014028.1 and WP_066016535.1 and WP_066016536.1) | -
Pyruvate flavodoxin oxidoreductase | Coenzyme A + H+ + Pyruvate + Flavodoxin (oxidized) - obsolete => Acetyl-CoA + CO2 + Flavodoxin (reduced) - obsolete | cytosol | 1.2.7.-, 1.2.7.1 | WP_066014692.1 and WP_066014708.1 | -
Pyruvate synthase | Coenzyme A + 2 Flavodoxin semi oxidized + Pyruvate => Acetyl-CoA + CO2 + 2 Flavodoxin reduced + H+ | cytosol | - | WP_066014708.1 or (WP_066014692.1 and WP_066014708.1) | -

Subsystem: Pyruvate metabolism